A KEGG organism pathway
Organism: Anarhichas minor (spotted wolffish) (Eukaryotes > Animals > Fishes > other Teleostei)
Projected from a reference pathway through KEGG orthologs, so not all of it need apply to this organism.
Only part of this genome's gene assignments is listed here.

Interactions and regulation (reference wiring, genes placed by orthology):
- Key: -> activation, -| inhibition, => induced expression, =| repressed expression, --- binding, -+- dissociation, ..> indirect effect, -/- lost interaction, ... state change.
- pik3r1 group (pik3r1, pik3r3b, pik3r2, 142939188 [PIK3R1_2_3], 142956022 [PIK3R1_2_3]) -> akt3a group (akt3a, akt3b, akt2, akt1, 142960673 [AKT]) (indirect effect)
- tab1 --- tab2; map3k7
- map3k7 -> ikbkb; map2k4a/map2k4b/map2k7 (phosphorylation)
- ikbkb phosphorylates nfkbiab/142942100 [NFKBIA]
- map2k4a/map2k4b/map2k7 phosphorylates mapk8a group (mapk8a, mapk10, mapk8b, mapk9)
- mapk8a group phosphorylates fosaa/jun/142942235 [FOS]
- traf6 -> map3k7; irf5
- traf6 -> map3k7
- map2k1/map2k2a/map2k2b phosphorylates mapk3/mapk1
- mapk3/mapk1 -> fosaa/jun/142942235 [FOS]
- mapk12b group (mapk12b, mapk11, mapk12a, mapk13, mapk14a, mapk14b, 142954476 [P38]) -> fosaa/jun/142942235 [FOS]
- traf3 -> tbk1
- jak1 -> stat1a

Genes:
- pik3r1 (142937435): phosphoinositide-3-kinase regulatory subunit alpha/beta/delta [K02649]
- 142939188: phosphoinositide-3-kinase regulatory subunit alpha/beta/delta [K02649]
- pik3r3b (142939308): phosphoinositide-3-kinase regulatory subunit alpha/beta/delta [K02649]
- 142956022: phosphoinositide-3-kinase regulatory subunit alpha/beta/delta [K02649]
- pik3r2 (142956083): phosphoinositide-3-kinase regulatory subunit alpha/beta/delta [K02649]
- traf3 (142967690): TNF receptor-associated factor 3 [K03174]
- traf6 (142934290): TNF receptor-associated factor 6 [K03175; EC 2.3.2.27]
- map2k1 (142948035): mitogen-activated protein kinase kinase 1 [K04368; EC 2.7.12.2]
- map2k2a (142946423): mitogen-activated protein kinase kinase 2 [K04369; EC 2.7.12.2]
- map2k2b (142956526): mitogen-activated protein kinase kinase 2 [K04369; EC 2.7.12.2]
- mapk3 (142944995): mitogen-activated protein kinase 1/3 [K04371; EC 2.7.11.24]
- mapk1 (142964328): mitogen-activated protein kinase 1/3 [K04371; EC 2.7.11.24]
- 142942235: proto-oncogene protein c-fos [K04379]
- fosaa (142968052): proto-oncogene protein c-fos [K04379]
- tab1 (142940076): TAK1-binding protein 1 [K04403]
- tab2 (142942010): TAK1-binding protein 2 [K04404]
- map3k7 (142941678): mitogen-activated protein kinase kinase kinase 7 [K04427; EC 2.7.11.25]
- map2k4a (142945178): mitogen-activated protein kinase kinase 4 [K04430; EC 2.7.12.2]
- map2k4b (142951469): mitogen-activated protein kinase kinase 4 [K04430; EC 2.7.12.2]
- map2k7 (142948326): mitogen-activated protein kinase kinase 7 [K04431; EC 2.7.12.2]
- mapk8a (142932716): mitogen-activated protein kinase 8/9/10 (c-Jun N-terminal kinase) [K04440; EC 2.7.11.24]
- mapk10 (142946468): mitogen-activated protein kinase 8/9/10 (c-Jun N-terminal kinase) [K04440; EC 2.7.11.24]
- mapk8b (142951546): mitogen-activated protein kinase 8/9/10 (c-Jun N-terminal kinase) [K04440; EC 2.7.11.24]
- mapk9 (142962709): mitogen-activated protein kinase 8/9/10 (c-Jun N-terminal kinase) [K04440; EC 2.7.11.24]
- mapk12b (142931987): p38 MAP kinase [K04441; EC 2.7.11.24]
- mapk11 (142931993): p38 MAP kinase [K04441; EC 2.7.11.24]
- mapk12a (142947283): p38 MAP kinase [K04441; EC 2.7.11.24]
- mapk13 (142950961): p38 MAP kinase [K04441; EC 2.7.11.24]
- mapk14a (142953790): p38 MAP kinase [K04441; EC 2.7.11.24]
- 142954476: p38 MAP kinase [K04441; EC 2.7.11.24]
- mapk14b (142954970): p38 MAP kinase [K04441; EC 2.7.11.24]
- jun (142946324): transcription factor AP-1 [K04448]
- akt3a (142931679): RAC serine/threonine-protein kinase [K04456; EC 2.7.11.1]
- akt3b (142949914): RAC serine/threonine-protein kinase [K04456; EC 2.7.11.1]
- akt2 (142958896): RAC serine/threonine-protein kinase [K04456; EC 2.7.11.1]
- 142960673: RAC serine/threonine-protein kinase [K04456; EC 2.7.11.1]
- akt1 (142967983): RAC serine/threonine-protein kinase [K04456; EC 2.7.11.1]
- 142942100: NF-kappa-B inhibitor alpha [K04734]
- nfkbiab (142968217): NF-kappa-B inhibitor alpha [K04734]
- tollip (142969848): toll-interacting protein [K05402]
- 142967438: toll-like receptor 7 [K05404]
- tbk1 (142970827): TANK-binding kinase 1 [K05410; EC 2.7.11.10]
- ikbkb (142957236): inhibitor of nuclear factor kappa-B kinase subunit beta [K07209; EC 2.7.11.10]
- irf5 (142970783): interferon regulatory factor 5 [K09446]
- jak1 (142946796): Janus kinase 1 [K11217; EC 2.7.10.2]
- stat1a (142952803): signal transducer and activator of transcription 1 [K11220]

The pathway described above: Toll-like receptor signaling pathway - Anarhichas minor (spotted wolffish)
KEGG pathway amir04620
Class: Organismal Systems > Immune system

Specific families of pattern recognition receptors are responsible for detecting microbial pathogens and generating innate immune responses. Toll-like receptors (TLRs) are membrane-bound receptors identified as homologs of Toll in Drosophila. Mammalian TLRs are expressed on innate immune cells, such as macrophages and dendritic cells, and respond to the membrane components of Gram-positive or Gram-negative bacteria. Pathogen recognition by TLRs provokes rapid activation of innate immunity by inducing production of proinflammatory cytokines and upregulation of costimulatory molecules. TLR signaling pathways are separated into two groups: a MyD88-dependent pathway that leads to the production of proinflammatory cytokines with quick activation of NF-{kappa}B and MAPK, and a MyD88-independent pathway associated with the induction of IFN-beta and IFN-inducible genes, and maturation of dendritic cells with slow activation of NF-{kappa}B and MAPK.
